# Glutathione metabolism - Mahella australiensis
KEGG pathway mas00480
Organism: Mahella australiensis (Prokaryotes > Bacteria > Clostridia > Mahella)
Derived from the reference map by orthology, which does not show that the pathway is active here.
Class: Metabolism > Metabolism of other amino acids

## Reactions
Putrescine => Spermidine. S-Adenosylmethioninamine + Putrescine <=> 5'-Methylthioadenosine + Spermidine (R01920, EC 2.5.1.16). Catalysed by spermidine synthase: Mahau_0960.
Cadaverine => Aminopropylcadaverine. S-Adenosylmethioninamine + Cadaverine <=> 5'-Methylthioadenosine + Aminopropylcadaverine (R08359, EC 2.5.1.16). Catalysed by spermidine synthase: Mahau_0960.
